Hydrogen sulfide biosynthesis in Mumia flava

Class: Sulfur metabolism. Proteins placed by automatic annotation (unreviewed entries).

Sub-pathway: sulfite from sulfate
Step 2 of 3: adenylyl-sulfate kinase (EC 2.7.1.25). Genes: CLV56_1349 (A0A2M9BGQ2)
  adenosine 5'-phosphosulfate + ATP = 3'-phosphoadenylyl sulfate + ADP + H(+) [RHEA:24152]
